Lipoprotein biosynthesis (diacylglyceryl transfer) in Elstera litoralis

Class: Protein modification. Proteins placed by automatic annotation (unreviewed entries).

Member: phosphatidylglycerol--prolipoprotein diacylglyceryl transferase (EC 2.5.1.145). Genes: lgt (VZ95_06085, A0A0F3IXF6)
  L-cysteinyl-[prolipoprotein] + a 1,2-diacyl-sn-glycero-3-phospho-(1'-sn-glycerol) = an S-1,2-diacyl-sn-glyceryl-L-cysteinyl-[prolipoprotein] + sn-glycerol 1-phosphate + H(+) [RHEA:56712]
